DUMP biosynthesis in Penicillium griseofulvum

Class: Pyrimidine metabolism. Proteins placed by automatic annotation (unreviewed entries).

Sub-pathway: dUMP from dCTP (dUTP route)
Step 2 of 2: dUTP diphosphatase (EC 3.6.1.23). Genes: PGRI_076700 (A0A135LZY4)
  dUTP + H2O = dUMP + diphosphate + H(+) [RHEA:10248]
